# Bordetella parapertussis J290

Carbohydrate-active enzymes of this genome, by CAZy family (locus or protein name [GenBank protein]).
Taxonomy ID: 519
Lineage: cellular organisms; Bacteria; Pseudomonadati; Pseudomonadota; Betaproteobacteria; Burkholderiales; Alcaligenaceae; Bordetella
Glycoside Hydrolases (GH) in 15 proteins; GlycosylTransferases (GT) in 39 proteins; Carbohydrate Esterases (CE) in 3 proteins; Carbohydrate-Binding Modules (CBM) in 5 proteins

GH3
  FYB37_13125 (NagZ) [QGB89130.1]
GH23
  FYB37_01045 [QGB86993.1]
  FYB37_05890 [QGB87862.1]
GH23+CBM50+CBM50
  FYB37_19560 [QGB90281.1]
GH31
  FYB37_18960 [QGB90177.1]
GH73
  FYB37_14510 (FlgJ) [QGB89368.1]
GH77
  FYB37_07330 (MalQ) [QGB88115.1]
GH102
  FYB37_21130 [QGB90571.1]
GH103
  FYB37_15875 (MltB) [QGB89605.1]
  FYB37_16170 [QGB89656.1]
GHnc
  FYB37_09895 [QGB88550.1]
  FYB37_20580 [QGB90471.1]
  FYB37_14185 (MltG) [QGB89310.1]
GT1
  FYB37_02465 [QGB87256.1]
GT2
  FYB37_13420 [QGB89178.1]
  FYB37_06995 [QGB88055.1]
  FYB37_19495 [QGB90269.1]
  FYB37_18290 [QGB90055.1]
  FYB37_10300 (PgaC) [QGB88619.1]
GT4
  FYB37_13415 [QGB89177.1]
  FYB37_04065 [QGB87538.1]
  FYB37_04045 [QGB87534.1]
  FYB37_13400 [QGB89174.1]
  FYB37_01005 [QGB86985.1]
  FYB37_04060 [QGB87537.1]
  FYB37_00770 [QGB86941.1]
  FYB37_00705 [QGB86930.1]
  FYB37_04055 [QGB87536.1]
  FYB37_21500 [QGB90639.1]
  FYB37_00785 [QGB86944.1]
  FYB37_13430 [QGB89180.1]
  FYB37_00465 [QGB86884.1]
  FYB37_01110 [QGB87006.1]
  FYB37_07015 [QGB88059.1]
  FYB37_00750 [QGB90831.1]
GT5
  FYB37_07370 (GlgA) [QGB88117.1]
GT9
  FYB37_00810 (WaaC) [QGB86949.1]
  FYB37_13385 [QGB89171.1]
GT19
  FYB37_14275 (LpxB) [QGB89325.1]
GT28
  FYB37_19090 (MurG) [QGB90202.1]
GT30
  FYB37_00815 [QGB86950.1]
GT51
  FYB37_00380 [QGB86868.1]
  FYB37_08960 (PbpC) [QGB90898.1]
  FYB37_13815 [QGB89249.1]
  FYB37_20010 (MtgA) [QGB90364.1]
GT104
  FYB37_09915 (EarP) [QGB88554.1]
GT119
  FYB37_19095 (FtsW) [QGB90203.1]
  FYB37_20645 (RodA) [QGB90483.1]
GT121
  FYB37_17670 [QGB89938.1]
GTnc
  FYB37_00680 [QGB86925.1]
  FYB37_00745 [QGB86937.1]
  FYB37_17675 [QGB89939.1]
CE4
  FYB37_03515 [QGB87440.1]
CE4+GH153
  FYB37_10295 (PgaB) [QGB88618.1]
CE11
  FYB37_19060 [QGB90196.1]
CBM48+GH13
  FYB37_07355 (GlgB) [QGB88116.1]
CBM50
  FYB37_02575 (LysM) [QGB87273.1]
  FYB37_00115 [QGB86817.1]
  FYB37_06565 [QGB87983.1]